Organism: Megasphaera paucivorans. Proteins placed by automatic annotation (unreviewed entries).

Member: 3-deoxy-8-phosphooctulonate synthase (EC 2.5.1.55). Genes: kdsA (SAMN05660299_00978, A0A1G9TKV0)
  D-arabinose 5-phosphate + phosphoenolpyruvate + H2O = 3-deoxy-alpha-D-manno-2-octulosonate-8-phosphate + phosphate [RHEA:14053]

Pathway: lipopolysaccharide biosynthesis (bacterial outer membrane biogenesis) in Megasphaera paucivorans.
